MapMan bin: Vesicle trafficking > retrograde trafficking > Coat protein I (COPI) coatomer machinery > coat protein recruiting > ARF-GTPase activation > class II ARF-GAP protein
Species: Oryza sativa Japonica Group
Database: MapMan bin assignment (MapMan store resource 541)
Identifier: 22.2.1.2.3.2
Parent bin: Vesicle trafficking > retrograde trafficking > Coat protein I (COPI) coatomer machinery > coat protein recruiting > ARF-GTPase activation

Genes assigned to this bin (4):
LOC4332427, LOC4334823, LOC4343612, LOC4349482
